L-phenylalanine biosynthesis in Oceanicoccus sagamiensis

Class: Amino-acid biosynthesis. Proteins placed by automatic annotation (unreviewed entries).

Sub-pathway: phenylpyruvate from prephenate
Step 1 of 1: prephenate dehydratase (EC 4.2.1.51); chorismate mutase (EC 5.4.99.5). Genes: BST96_13490 (A0A1X9NAG4)
  prephenate + H(+) = 3-phenylpyruvate + CO2 + H2O [RHEA:21648]
  chorismate = prephenate [RHEA:13897]
